A pathway in Danio rerio.

Steps of the pathway (the order is not curated; it follows the arrows of the diagram):
1. 1,7-dimethyluric acid => 7-methyluric acid (catalysed by xdh)
2. paraxanthine => AFMU (catalysed by zgc:101040)
3. paraxanthine => 1,7-dimethyluric acid (catalysed by cyp1a, CYP2A6)
4. paraxanthine => 1-methylxanthine (catalysed by cyp1a)
5. paraxanthine => 7-methylxanthine
6. 1-methylxanthine => 1-methyluric acid (catalysed by xdh)
7. 1-methylxanthine => Xanthine
8. Xanthine -> [Purine metabolism]
9. 7-methylxanthine => Xanthine
10. caffeine => paraxanthine (catalysed by cyp1a; XMetDB XMETDB64)
11. caffeine => theobromine
12. theobromine => caffeine
13. theobromine => 3,7-dimethyluric acid (catalysed by xdh)

Gene products (3): cyp1a, xdh, zgc:101040

Small molecules: theobromine, Xanthine, AFMU, 1-methyluric acid, 3,7-dimethyluric acid, caffeine, paraxanthine, 1-methylxanthine, 1,7-dimethyluric acid, 7-methylxanthine, 7-methyluric acid

Pathway name: Caffeine and theobromine metabolism
Organism: Danio rerio. WikiPathways WP3633.
This pathway was inferred from Homo sapiens pathway WP3633.gpml (WP3633_r141028) with a 87.0% conversion rate.
Classified as: xenobiotic metabolic pathway; caffeine metabolic pathway

Metabolism pathway of two compounds commonly found in human samples: caffeine and theobromine.

Linked pathways: Purine metabolism
Notes on components:
- xdh: Generally: EC 1.17.3.2
References:
- Denis M. Grant et al. (1983) Variability in caffeine metabolism Clinical Pharmacology and Therapeutics. PMID 6687705